Carbohydrate metabolism > trehalose metabolism > trehalose-6-phosphate phosphatase
Sequoiadendron giganteum, MapMan bin assignment (PLAZA 5.0)

Identifier: 3.3.2
Parent bin: Carbohydrate metabolism > trehalose metabolism

Genes assigned to this bin (2):
- SEGI_07679
- SEGI_13915
